Organism: Torulaspora globosa. Proteins placed by automatic annotation (unreviewed entries).

Sub-pathway: dimethylallyl diphosphate from isopentenyl diphosphate
Step 1 of 1: isopentenyl-diphosphate Delta-isomerase (EC 5.3.3.2). Genes: HG536_0A07100 (A0A7G3ZBK9), HG537_0F02610 (A0A7H9HVU6)
  isopentenyl diphosphate = dimethylallyl diphosphate [RHEA:23284]

Pathway: dimethylallyl diphosphate biosynthesis (isoprenoid biosynthesis) in Torulaspora globosa.
